# redox > thioredoxin > PDIL;redox > thioredoxin

Organism: Chlamydomonas reinhardtii
Source: MapMan bin assignment (MapMan 3, JGI v5.5)

Genes assigned to this bin (6):
CHLRE_01g033550v5, CHLRE_02g104350v5, CHLRE_07g326600v5, CHLRE_07g328150v5, CHLRE_12g518200v5, CHLRE_16g692751v5

Parent bin: redox > thioredoxin > PDIL;redox
